One subsystem of EMBL GEMs Thermus oshimai JL 2, a genome-scale metabolic model of Thermus oshimai JL 2: 3 reactions and 3 genes.
The model file names no subsystems; reactions are grouped by the subsystem or pathway that their identifiers have in BiGG, VMH, KEGG or MetaCyc, so a group may be only a fragment of its pathway.

- Crotonoyl-CoA + H+ + NADH => Butanoyl-CoA + NAD+ in the cytosol. Acyl-CoA dehydrogenase (butanoyl-CoA) (EC 1.3.99.2), encoded by WP_016329738.1 or WP_016330110.1.
- H+ + Trans-Hex-2-enoyl-CoA + NADH => Hexanoyl-CoA (n-C6:0CoA) + NAD+ in the cytosol. Acyl-CoA dehydrogenase (hexanoyl-CoA) (EC 1.3.1.44), encoded by WP_016330110.1.
- ATP + CoA + Tetradecanoate (n-C14:0) => AMP + Diphosphate + Tetradecanoyl-CoA (n-C14:0CoA) in the cytosol. Fatty acid  CoA ligase  tetradecanoate, encoded by WP_016329874.1.

Genes: WP_016329738.1, WP_016330110.1, WP_016329874.1

Subsystem: Fatty Acid Degradation